# External stimuli response > carbon dioxide > sensing and signalling > bicarbonate signal transducer (RHC1)

Organism: Oropetium thomaeum
Source: MapMan bin assignment (PLAZA 5.0)

Genes assigned to this bin (1):
- Ot_Chr4_g23612

Identifier: 26.2.1.1
Parent bin: External stimuli response > carbon dioxide > sensing and signalling
